TWF1
Organism: Homo sapiens
Modification: phosphorylation
Evidence: text mining, prediction, high-throughput screens or automatic expansion of pathway diagrams; not curated as such by hand; the effect may be indirect
Protein name: Twinfilin-1

Proteins and sites reported downstream:
STAT3: Tyr705 [REACH; PMID 23224145]